Organism: Lotus japonicus
Source: MapMan bin assignment (MapMan store resource 543)

Genes assigned to this bin (3):
- lotjagi6g1v0156000
- lotjagi1g1v0678900
- lotjagi1g1v0436100

MapMan bin: Carbohydrate metabolism > starch metabolism > biosynthesis > starch branching enzyme
Identifier: 3.2.2.5
Parent bin: Carbohydrate metabolism > starch metabolism > biosynthesis
